# Tyrosine metabolism - Neisseria arctica
KEGG pathway naw00350
Organism: Neisseria arctica (Prokaryotes > Bacteria > Betaproteobacteria > Neisseria)
The steps and any description are KEGG's general ones. This genome's genes are matched to them by orthology.
Class: Metabolism > Amino acid metabolism

## Reactions
* L-Tyrosine <=> 3-(4-Hydroxyphenyl)pyruvate. L-Tyrosine + 2-Oxoglutarate <=> 3-(4-Hydroxyphenyl)pyruvate + L-Glutamate (R00734, EC 2.6.1.1, 2.6.1.57, 2.6.1.9). Catalysed by aspartate aminotransferase: LVJ86_06615; histidinol-phosphate aminotransferase: hisC (LVJ86_08775); aromatic-amino-acid transaminase: LVJ86_08130.
* 4-Hydroxyphenylacetate => 3,4-Dihydroxyphenylacetate. 4-Hydroxyphenylacetate + Oxygen + NADH + H+ <=> 3,4-Dihydroxyphenylacetate + NAD+ + H2O (R02698, EC 1.14.14.9). Catalysed by flavin reductase (NADH): hpaC (LVJ86_01125).
* Succinate semialdehyde => Succinate. Succinate semialdehyde + NAD+ + H2O <=> Succinate + NADH + H+ (R00713, EC 1.2.1.16). Catalysed by succinate-semialdehyde dehydrogenase / glutarate-semialdehyde dehydrogenase: LVJ86_01825.
* Succinate semialdehyde => Succinate. Succinate semialdehyde + NADP+ + H2O <=> Succinate + NADPH + H+ (R00714, EC 1.2.1.16, 1.2.1.79). Catalysed by succinate-semialdehyde dehydrogenase / glutarate-semialdehyde dehydrogenase: LVJ86_01825.
* 3-Hydroxyphenylacetate => 3,4-Dihydroxyphenylacetate. 3-Hydroxyphenylacetate + Oxygen + NADH + H+ <=> 3,4-Dihydroxyphenylacetate + NAD+ + H2O (R03299, EC 1.14.14.9). Catalysed by flavin reductase (NADH): hpaC.
* 3,4-Dihydroxyphenylethyleneglycol <=> 3,4-Dihydroxymandelaldehyde. 3,4-Dihydroxyphenylethyleneglycol + NAD+ <=> 3,4-Dihydroxymandelaldehyde + NADH + H+ (R04880, EC 1.1.1.1). Catalysed by S-(hydroxymethyl)glutathione dehydrogenase / alcohol dehydrogenase: LVJ86_07880; alcohol dehydrogenase, propanol-preferring: adhP (LVJ86_04160).
